D-Glutamine and D-glutamate metabolism in Fusobacterium hwasookii ChDC F206
Subsystem of 1307443.5 (emmamglass/PATHGENN), a genome-scale metabolic model of Fusobacterium hwasookii ChDC F206. It holds 4 reactions and 5 genes.
The model file names no subsystems; reactions are grouped by the subsystem or pathway that their identifiers have in BiGG, VMH, KEGG or MetaCyc, so a group may be only a fragment of its pathway.
Identifiers like fhw:RN87_05225 are KEGG genes, often of other species, which seem to stand in for this genome's matching genes.

- L-Glutamate <=> D-Glutamate in the cytosol. Glutamate Racemase (EC 5.1.1.3), encoded by fhw:RN87_05225 or fhw:RN87_08690.
- UDP-N-acetylmuramoyl-L-alanine + ATP + D-Glutamate => UDP-N-acetylmuramoyl-L-alanyl-D-glutamate + ADP + Phosphate + H+ in the cytosol. UDP-N-acetylmuramoyl-L-alanine:D-glutamate ligase(ADP-forming) (EC 6.3.2.9), encoded by fhw:RN87_04495.
- UDP-MurNAc + ATP + L-Alanine => UDP-N-acetylmuramoyl-L-alanine + ADP + Phosphate + H+ in the cytosol. UDP-N-acetylmuramate:L-alanine ligase (ADP-forming) (EC 6.3.2.8), encoded by fhw:RN87_04505.
- D-Glutamine + H2O => NH3 + D-Glutamate in the cytosol. D-Glutamine amidohydrolase (EC 3.5.1.2, 3.5.1.35, 3.5.1.38), encoded by fhw:RN87_04710.

Genes: fhw:RN87_05225, fhw:RN87_08690, fhw:RN87_04505, fhw:RN87_04495, fhw:RN87_04710